# Amino acid metabolism > biosynthesis > serine family > glycine > serine hydroxymethyltransferase (SHM)

Organism: Eragrostis curvula
Source: MapMan bin assignment (PLAZA 5.0)

Genes assigned to this bin (3):
- EJB05_01948
- EJB05_18262
- EJB05_28047

Identifier: 4.1.4.3.1
Parent bin: Amino acid metabolism > biosynthesis > serine family > glycine
